Exchange and demand reactions in Flavobacterium sp. S1
Subsystem of Flavobacterium_sp_S1_bc01_testmultiplegenomes (TheMEMOLab/SalmonMicrobialGenomeAtlas_SMGA), a genome-scale metabolic model of Flavobacterium sp. S1. It holds 4 reactions.

Boundary reactions, cytosol, both ways: S-Adenosyl-4-methylthio-2-oxobutanoate.

Boundary reactions, extracellular space, both ways: Methane; Enterochelin; Fe-enterobactin.